AGORA2 Dorea longicatena ERR1022324: Valine, leucine, and isoleucine metabolism
Organism: Dorea longicatena ERR1022324
20 reactions and 11 genes.

1. (R)-2,3-Dihydroxy-3-methylpentanoate:NADP+ oxidoreductase (23DHMPO), EC 1.1.1.86
   (R)-2,3-Dihydroxy-3-methylpentanoate + NADP+ ⇌ (R)-3-Hydroxy-3-methyl-2-oxopentanoate + H+ + NADPH  (cytosol)
   Genes: ERR1022324.contigs.RAST.CDS.1125

2. (S)-2-Aceto-2-hydroxybutanoate isomerase (2AHBUTI), EC 1.1.1.86, 5.4.99.3
   (S)-2-Aceto-2-hydroxybutanoate ⇌ (R)-3-Hydroxy-3-methyl-2-oxopentanoate  (cytosol)
   Genes: ERR1022324.contigs.RAST.CDS.1125

3. dihydroxy-acid dehydratase (2,3-dihydroxy-3-methylbutanoate) (DHAD1), EC 4.2.1.9
   (R)-2,3-Dihydroxy-3-methylbutanoate → 3-methyl-2-oxobutanoate + H2O  (cytosol)
   Genes: ERR1022324.contigs.RAST.CDS.2293

4. 3-methyl-2-oxobutanoate synthase (3MOBS), EC 2.3.3.13, 4.1.3.12
   3-Carboxy-3-hydroxy-4-methylpentanoate + CoA + H+ ⇌ 3-methyl-2-oxobutanoate + Acetyl-CoA + H2O  (cytosol)
   Genes: ERR1022324.contigs.RAST.CDS.1233

5. Valine Transaminase (VALTA), EC 2.6.1.42, 2.6.1.6
   2-Oxoglutarate + L-valine ⇌ 3-methyl-2-oxobutanoate + L-glutamate  (cytosol)
   Genes: ERR1022324.contigs.RAST.CDS.2064

6. Isoleucine Transaminase (ILETA), EC 2.6.1.42
   2-Oxoglutarate + L-isoleucine ⇌ 3-methyl-2-oxopentanoate + L-glutamate  (cytosol)
   Genes: ERR1022324.contigs.RAST.CDS.2064

7. 2-oxoisovalerate dehydrogenase (acylating; 3-methyl-2-oxopentanoate) (OIVD3), EC 1.2.1.25
   3-methyl-2-oxopentanoate + CoA + NAD+ → 2-methylbutanoyl-CoA(4-) + CO2 + NADH  (cytosol)

8. Leucine Transaminase (LEUTA), EC 2.6.1.42, 2.6.1.6, 2.6.1.67
   2-Oxoglutarate + L-leucine ⇌ 4-methyl-2-oxopentanoate + L-glutamate  (cytosol)
   Genes: ERR1022324.contigs.RAST.CDS.2064

9. 2-oxoisovalerate dehydrogenase (acylating; 4-methyl-2-oxopentaoate) (OIVD1r), EC 1.2.1.25
   4-methyl-2-oxopentanoate + CoA + NAD+ ⇌ CO2 + Isovaleryl-CoA + NADH  (cytosol)

10. Dihydroxy-acid dehydratase (2,3-dihydroxy-3-methylpentanoate) (DHAD2), EC 4.2.1.9
   (R)-2,3-Dihydroxy-3-methylpentanoate → 3-methyl-2-oxopentanoate + H2O  (cytosol)
   Genes: ERR1022324.contigs.RAST.CDS.2293

11. 3-isopropylmalate dehydrogenase (EC 1.1.1.85) (IPMDr)
   3-Carboxy-2-hydroxy-4-methylpentanoate + NAD+ ⇌ 3-Carboxy-4-methyl-2-oxopentanoate + H+ + NADH  (cytosol)
   Genes: ERR1022324.contigs.RAST.CDS.2294

12. 3-isopropylmalate dehydratase (IPPMIa), EC 4.2.1.33
   3-Carboxy-2-hydroxy-4-methylpentanoate ⇌ 2-Isopropylmaleate + H2O  (cytosol)
   Genes: ERR1022324.contigs.RAST.CDS.2463 or ERR1022324.contigs.RAST.CDS.2462 or (ERR1022324.contigs.RAST.CDS.2463 and ERR1022324.contigs.RAST.CDS.2462)

13. 2-isopropylmalate hydratase (IPPMIb), EC 4.2.1.33
   2-Isopropylmaleate + H2O ⇌ 3-Carboxy-3-hydroxy-4-methylpentanoate  (cytosol)
   Genes: ERR1022324.contigs.RAST.CDS.2463 or ERR1022324.contigs.RAST.CDS.2462 or (ERR1022324.contigs.RAST.CDS.2463 and ERR1022324.contigs.RAST.CDS.2462)

14. ketol-acid reductoisomerase (2,3-dihydroxy-3-methylbutanoate) (KARA1), EC 1.1.1.86
   (R)-2,3-Dihydroxy-3-methylbutanoate + NADP+ ⇌ (S)-2-Acetolactate + H+ + NADPH  (cytosol)
   Genes: ERR1022324.contigs.RAST.CDS.1125

15. 2-Acetolactate pyruvate-lyase (carboxylating) (ACLS_b), EC 2.2.1.6
   (S)-2-Acetolactate + Thiamine diphosphate ⇌ Hydroxy ethyl Thiamin diphosphate + Pyruvate  (cytosol)
   Genes: (ERR1022324.contigs.RAST.CDS.1126 or ERR1022324.contigs.RAST.CDS.2063) and (ERR1022324.contigs.RAST.CDS.2062 or ERR1022324.contigs.RAST.CDS.2292)

16. (S)-2-Aceto-2-hydroxybutanoate pyruvate-lyase (carboxylating) (ACHBPL), EC 2.2.1.6
   2-Oxobutanoate + Hydroxy ethyl Thiamin diphosphate ⇌ (S)-2-Aceto-2-hydroxybutanoate + Thiamine diphosphate  (cytosol)
   Genes: (ERR1022324.contigs.RAST.CDS.2292 or ERR1022324.contigs.RAST.CDS.2062) and (ERR1022324.contigs.RAST.CDS.2063 or ERR1022324.contigs.RAST.CDS.1126)

17. pyruvatethiamin diphosphate acetaldehydetransferase (ACLS_a), EC 2.2.1.6
   H+ + Pyruvate + Thiamine diphosphate → CO2 + Hydroxy ethyl Thiamin diphosphate  (cytosol)
   Genes: (ERR1022324.contigs.RAST.CDS.1126 or ERR1022324.contigs.RAST.CDS.2063) and (ERR1022324.contigs.RAST.CDS.2062 or ERR1022324.contigs.RAST.CDS.2292)

18. (S)-2-Acetolactate isomerase (ALACI), EC 5.4.99.3, 1.1.1.86
   (S)-2-Acetolactate ⇌ 2-Oxo-3-hydroxyisovalerate  (cytosol)
   Genes: ERR1022324.contigs.RAST.CDS.1125

19. ketol-acid reductoisomerase (2,3-dihydroxy-3-methylbutanoate) (KARA3), EC 1.1.1.86
   (R)-2,3-Dihydroxy-3-methylbutanoate + NADP+ ⇌ 2-Oxo-3-hydroxyisovalerate + H+ + NADPH  (cytosol)
   Genes: ERR1022324.contigs.RAST.CDS.1125

20. methylmalonate-semialdehyde dehydrogenase (malonic semialdehyde) (MMSAD3), EC 1.2.1.27
   CoA + 3-oxopropanoate + NAD+ → Acetyl-CoA + CO2 + NADH  (cytosol)